Organism: Brassica rapa
Source: PlantRegMap
Method: promoter motif matches that lie in conserved elements or pass the FunTFBS conservation filter

Targets with a functional binding site (FunTFBS) (8):
LOC103858696 LOC103862152 LOC103875105 LOC103836252 LOC103836190 TRNAC-GCA LOC103838736 LOC103835839

Targets with a motif in a conserved element (69):
LOC103848605, LOC103863397, LOC103859334, LOC103846782, LOC103852513, LOC103862985, LOC103839244, LOC103868215, LOC103838211, LOC103850145, LOC103865504, LOC103843849, LOC103844164, LOC103871792, LOC103829268, LOC103829556, LOC103855117, LOC103840892, LOC103858440, LOC103863903, LOC103838228, LOC103848604, LOC103831234, LOC103846962, LOC103865498,
LOC103857387, LOC103861525, LOC103843810, LOC103862510, LOC103840838, LOC103870202, LOC103853556, LOC103865127, LOC103832202, LOC103834342, LOC103827928, LOC103859846, LOC103829543, LOC103249141, LOC103867738, LOC103837200, LOC103860058, LOC103832236, LOC103874453, LOC103861031, LOC103872348, LOC103865821, LOC103832091, LOC103853608, LOC103857119,
LOC103850845, LOC103869665, LOC103830782, LOC103856888, LOC103831816, LOC103868112, LOC103869392, LOC103862430, LOC103854538, LOC103830109, LOC103865460, LOC103860009, LOC103870501, LOC103836548, LOC103869201, LOC103852580, LOC103866497, LOC103827979, MIR5718

Regulon: LOC103866178 targets
Product: homeobox-leucine zipper protein ATHB-40
